Organism: Vanilla planifolia
Source: MapMan bin assignment (PLAZA 5.0)

Genes assigned to this bin (11):
HPP92_008091 HPP92_017371 HPP92_021409 HPP92_021410 HPP92_021411 HPP92_021419 HPP92_021429 HPP92_021430 HPP92_021431 HPP92_023197 HPP92_027092

MapMan bin: Cell wall organisation > lignin > monolignol biosynthesis > caffeoyl-CoA 3-O-methyltransferase (CCoA-OMT)
Identifier: 21.6.1.4
Parent bin: Cell wall organisation > lignin > monolignol biosynthesis
